Bacterial invasion of epithelial cells - Proteus hauseri
KEGG pathway phau05100
Organism: Proteus hauseri (Prokaryotes > Bacteria > Enterobacteria > Proteus)
The steps and any description are KEGG's general ones. This genome's genes are matched to them by orthology.
Class: Human Diseases > Infectious disease: bacterial

Genes
  PH4a_10130: intimin [K13735]
  PH4a_04925: hypothetical protein [K13287]
  PH4a_04940: hypothetical protein [K13287]
  PH4a_04945: hypothetical protein [K13287]
  PH4a_04955: cell division protein [K13285]
